A KEGG organism pathway
Organism: Cutibacterium modestum (Prokaryotes > Bacteria > Actinomycetota > Cutibacterium)
Derived from the reference map by orthology, which does not show that the pathway is active here.

Reaction sequence 1:
(1) D-Glyceraldehyde 3-phosphate + Pyruvate <=> 1-Deoxy-D-xylulose 5-phosphate. Pyruvate + D-Glyceraldehyde 3-phosphate <=> 1-Deoxy-D-xylulose 5-phosphate + CO2 (R05636, EC 2.2.1.7). Catalysed by 1-deoxy-D-xylulose-5-phosphate synthase: BCB70_01910.
(2) 1-Deoxy-D-xylulose 5-phosphate => 2-C-Methyl-D-erythritol 4-phosphate. 2-C-Methyl-D-erythritol 4-phosphate + NADP+ <=> 1-Deoxy-D-xylulose 5-phosphate + NADPH + H+ (R05688, EC 1.1.1.267). Catalysed by 1-deoxy-D-xylulose-5-phosphate reductoisomerase: BCB70_10880.
(3) 2-C-Methyl-D-erythritol 4-phosphate => 4-(Cytidine 5'-diphospho)-2-C-methyl-D-erythritol. 2-C-Methyl-D-erythritol 4-phosphate + CTP <=> 4-(Cytidine 5'-diphospho)-2-C-methyl-D-erythritol + Diphosphate (R05633, EC 2.7.7.60). Catalysed by 2-C-methyl-D-erythritol 4-phosphate cytidylyltransferase: BCB70_04725.
(4) 4-(Cytidine 5'-diphospho)-2-C-methyl-D-erythritol => 2-Phospho-4-(cytidine 5'-diphospho)-2-C-methyl-D-erythritol. 4-(Cytidine 5'-diphospho)-2-C-methyl-D-erythritol + ATP <=> 2-Phospho-4-(cytidine 5'-diphospho)-2-C-methyl-D-erythritol + ADP (R05634, EC 2.7.1.148). Catalysed by 4-diphosphocytidyl-2-C-methyl-D-erythritol kinase: BCB70_03780.
(5) 2-Phospho-4-(cytidine 5'-diphospho)-2-C-methyl-D-erythritol => 2-C-Methyl-D-erythritol 2,4-cyclodiphosphate. 2-Phospho-4-(cytidine 5'-diphospho)-2-C-methyl-D-erythritol <=> 2-C-Methyl-D-erythritol 2,4-cyclodiphosphate + CMP (R05637, EC 4.6.1.12). Catalysed by 2-C-methyl-D-erythritol 2,4-cyclodiphosphate synthase: BCB70_04720.
(6) 2-C-Methyl-D-erythritol 2,4-cyclodiphosphate => 1-Hydroxy-2-methyl-2-butenyl 4-diphosphate. 2-C-Methyl-D-erythritol 2,4-cyclodiphosphate + 2 Reduced ferredoxin <=> 1-Hydroxy-2-methyl-2-butenyl 4-diphosphate + H2O + 2 Oxidized ferredoxin (R08689, EC 1.17.7.1). Catalysed by (E)-4-hydroxy-3-methylbut-2-enyl-diphosphate synthase: BCB70_10895. Alternatively: 1-Hydroxy-2-methyl-2-butenyl 4-diphosphate + H2O + Oxidized flavodoxin <=> 2-C-Methyl-D-erythritol 2,4-cyclodiphosphate + Reduced flavodoxin (R10859, EC 1.17.7.3). Catalysed by (E)-4-hydroxy-3-methylbut-2-enyl-diphosphate synthase: BCB70_10895.
(7) 1-Hydroxy-2-methyl-2-butenyl 4-diphosphate => Isopentenyl diphosphate. 1-Hydroxy-2-methyl-2-butenyl 4-diphosphate + 2 Reduced ferredoxin + 2 H+ <=> Isopentenyl diphosphate + 2 Oxidized ferredoxin + H2O (R05884, EC 1.17.7.4). Catalysed by 4-hydroxy-3-methylbut-2-en-1-yl diphosphate reductase: BCB70_11595.
(8) Isopentenyl diphosphate <=> Dimethylallyl diphosphate (R01123, EC 5.3.3.2). Catalysed by isopentenyl-diphosphate Delta-isomerase: BCB70_07870.

Reaction sequence 2:
(1) Dimethylallyl diphosphate + Isopentenyl diphosphate => Geranyl diphosphate. Dimethylallyl diphosphate + Isopentenyl diphosphate <=> Diphosphate + Geranyl diphosphate (R01658, EC 2.5.1.1). Catalysed by geranylgeranyl diphosphate synthase, type I: BCB70_00250.
(2) Geranyl diphosphate + Isopentenyl diphosphate => trans,trans-Farnesyl diphosphate. Geranyl diphosphate + Isopentenyl diphosphate <=> Diphosphate + trans,trans-Farnesyl diphosphate (R02003, EC 2.5.1.10). Catalysed by geranylgeranyl diphosphate synthase, type I: BCB70_00250.
(3) trans,trans-Farnesyl diphosphate + Isopentenyl diphosphate => Geranylgeranyl diphosphate. trans,trans-Farnesyl diphosphate + Isopentenyl diphosphate <=> Diphosphate + Geranylgeranyl diphosphate (R02061, EC 2.5.1.29). Catalysed by geranylgeranyl diphosphate synthase, type I: BCB70_00250.

Further reactions:
- Geranyl diphosphate + Isopentenyl diphosphate => 2-cis,6-trans-Farnesyl diphosphate. Geranyl diphosphate + Isopentenyl diphosphate <=> 2-cis,6-trans-Farnesyl diphosphate + Diphosphate (R08528, EC 2.5.1.68). Catalysed by short-chain Z-isoprenyl diphosphate synthase: BCB70_11565.
- 1-Hydroxy-2-methyl-2-butenyl 4-diphosphate => Dimethylallyl diphosphate. Dimethylallyl diphosphate + 2 Oxidized ferredoxin + H2O <=> 1-Hydroxy-2-methyl-2-butenyl 4-diphosphate + 2 Reduced ferredoxin + 2 H+ (R08210, EC 1.17.7.4). Catalysed by 4-hydroxy-3-methylbut-2-en-1-yl diphosphate reductase: BCB70_11595.

Name of this pathway: Terpenoid backbone biosynthesis - Cutibacterium modestum
KEGG pathway prl00900
Class: Metabolism > Metabolism of terpenoids and polyketides

Terpenoids, also known as isoprenoids, are a large class of natural products consisting of isoprene (C5) units. There are two biosynthetic pathways, the mevalonate pathway and the non-mevalonate pathway or the MEP/DOXP pathway, for the terpenoid building blocks: isopentenyl diphosphate (IPP) and dimethylallyl diphosphate (DMAPP). The action of prenyltransferases then generates higher-order building blocks: geranyl diphosphate (GPP), farsenyl diphosphate (FPP), and geranylgeranyl diphosphate (GGPP), which are the precursors of monoterpenoids (C10), sesquiterpenoids (C15), and diterpenoids (C20), respectively. Condensation of these building blocks gives rise to the precursors of sterols (C30) and carotenoids (C40). The MEP/DOXP pathway is absent in higher animals and fungi, but in green plants the MEP/DOXP and mevalonate pathways co-exist in separate cellular compartments. The MEP/DOXP pathway, operating in the plastids, is responsible for the formation of essential oil monoterpenes and linalyl acetate, some sesquiterpenes, diterpenes, and carotenoids and phytol. The mevalonate pathway, operating in the cytosol, gives rise to triterpenes, sterols, and most sesquiterpenes.

Modules complete in this genome:
- C10-C20 isoprenoid biosynthesis, bacteria (M00364)
- C10-C20 isoprenoid biosynthesis, archaea (M00365)
- C5 isoprenoid biosynthesis, non-mevalonate pathway (M00096)
